Organism: Chara braunii
Source: MapMan bin assignment (PLAZA 5.0)

Genes assigned to this bin (1):
- CBR_g20059

MapMan bin: Lipid metabolism > lipid degradation > triacylglycerol lipase activities > diacyl-/triacylglycerol lipase activities > lipase (LIP)
Identifier: 5.7.1.2.2
Parent bin: Lipid metabolism > lipid degradation > triacylglycerol lipase activities > diacyl-/triacylglycerol lipase activities
